One subsystem of Path2Models BMID000000142031, a genome-scale metabolic model of Mycobacterium canettii (strain CIPT 140010059): 15 reactions and 15 genes.
The model assigns no subsystems; reactions are grouped by the KEGG pathway of their KEGG reaction, so a group may be only a fragment of its pathway. Arrows are two-way because the pipeline did not curate directions.

- ATP + L-aspartate(1-) ⇌ 4-phosphonato-L-aspartic acid(2-) + ADP in the intracellular. ATP:L-aspartate 4-phosphotransferase (EC 2.7.2.4), encoded by MCAN_RS19605.
- H(+) + 4-phosphonato-L-aspartic acid(2-) + NADPH ⇌ L-aspartate 4-semialdehyde + NADP(+) + phosphate in the intracellular. L-Aspartate-4-semialdehyde:NADP+ oxidoreductase (phosphorylating) (EC 1.2.1.11), encoded by asd.
- H(+) + NADH(2-) + L-aspartate 4-semialdehyde ⇌ L-homoserine zwitterion + NAD(+) in the intracellular. L-Homoserine:NAD+ oxidoreductase (EC 1.1.1.3), encoded by MCAN_RS06885.
- H(+) + L-aspartate 4-semialdehyde + NADPH ⇌ L-homoserine zwitterion + NADP(+) in the intracellular. L-homoserine:NADP+ oxidoreductase (EC 1.1.1.3), encoded by MCAN_RS06885.
- H(+) + NADPH + (S)-2,3-dihydrodipicolinate ⇌ (S)-2,3,4,5-tetrahydrodipicolinate(2-) + NADP(+) in the intracellular. 2,3,4,5-Tetrahydrodipicolinate:NADP+ oxidoreductase (EC 1.3.1.26), encoded by dapB.
- H(+) + NADH(2-) + (S)-2,3-dihydrodipicolinate ⇌ (S)-2,3,4,5-tetrahydrodipicolinate(2-) + NAD(+) in the intracellular. 2,3,4,5-Tetrahydrodipicolinate:NAD+ oxidoreductase (EC 1.3.1.26), encoded by dapB.
- H2O + (S)-2,3,4,5-tetrahydrodipicolinate(2-) + succinyl-CoA(5-) ⇌ CoA + L-2-succinylamino-6-oxoheptanedioate(3-) in the intracellular. Succinyl-CoA:2,3,4,5-tetrahydropyridine-2,6-dicarboxylate N-succinyltransferase (EC 2.3.1.117), encoded by dapD.
- L-2-succinylamino-6-oxoheptanedioate(3-) + L-glutamate ⇌ N-(3-carboxylatopropionyl)-LL-2,6-diaminopimelate(2-) + 2-oxoglutarate in the intracellular. N-Succinyl-L-2,6-diaminoheptanedioate:2-oxoglutarate amino-transferase (EC 2.6.1.17), encoded by MCAN_RS04490.
- succinate(2-) + (2S,6S)-2,6-diaminopimelic acid dizwitterion ⇌ N-(3-carboxylatopropionyl)-LL-2,6-diaminopimelate(2-) + H2O in the intracellular. N-Succinyl-LL-2,6-diaminoheptanedioate amidohydrolase (EC 3.5.1.18), encoded by dapE.
- pyruvate + L-aspartate 4-semialdehyde ⇌ H(+) + H2O + (4S)-4-hydroxy-2,3,4,5-tetrahydro-(2S)-dipicolinate in the intracellular. L-aspartate-4-semialdehyde hydro-lyase [adding pyruvate and cyclizing; (2S,4S)-4-hydroxy-2,3,4,5-tetrahydrodipicolinate-forming] (EC 4.3.3.-, 4.3.3.7), encoded by dapA.
- H(+) + UDP-N-acetylmuramoyl-L-alanyl-D-glutamyl-6-carboxy-L-lysyl-D-alanyl-D-alanine + ADP + phosphate ⇌ UDP-N-acetylmuramoyl-L-alanyl-D-gamma-glutamyl-meso-2,6-diaminoheptanedioate(4-) + ATP + D-alanyl-D-alanine in the intracellular. UDP-N-acetylmuramoyl-L-alanyl-D-glutamyl-meso-2,6-diaminoheptanedioate:D-alanyl-D-alanine ligase(ADP-forming) (EC 6.3.2.10, 6.3.2.15), encoded by MCAN_RS11425 or MetaCyc_GJCJ_2197_MONOMER.
- H(+) + UDP-N-acetylmuramoyl-L-alanyl-D-gamma-glutamyl-meso-2,6-diaminoheptanedioate(4-) + ADP + phosphate ⇌ ATP + meso-2,6-diaminopimelic acid dizwitterion + UDP-N-acetylmuramoyl-L-alanyl-D-glutamate(4-) in the intracellular. UDP-N-acetylmuramoyl-L-alanyl-D-glutamate:(L)-meso-2,6-diaminoheptanedioate gamma-ligase (ADP-forming) (EC 6.3.2.13), encoded by MCAN_RS11430 or MetaCyc_GJCJ_2198_MONOMER.
- (2S,6S)-2,6-diaminopimelic acid dizwitterion ⇌ meso-2,6-diaminopimelic acid dizwitterion in the intracellular. LL-2,6-Diaminoheptanedioate 2-epimerase (EC 5.1.1.7), encoded by dapF.
- H(+) + meso-2,6-diaminopimelic acid dizwitterion ⇌ CO(2) + L-lysinium(1+) in the intracellular. meso-2,6-diaminoheptanedioate carboxy-lyase (L-lysine-forming) (EC 4.1.1.20), encoded by lysA.
- H2O + but-1-ene-1,2,4-tricarboxylate ⇌ (2R)-homocitrate in the intracellular. 2-Hydroxybutane-1,2,4-tricarboxylate hydro-lyase (EC 4.2.1.114, 4.2.1.36, 4.2.1.79), encoded by acn.

Genes: MCAN_RS19605, asd, MCAN_RS06885, MCAN_RS11425, MetaCyc_GJCJ_2197_MONOMER, dapA, dapB, dapD, MCAN_RS04490, dapE, dapF, lysA, MCAN_RS11430, MetaCyc_GJCJ_2198_MONOMER, acn

Subsystem: Lysine biosynthesis